Organism: Pseudoalteromonas denitrificans DSM 6059. Proteins placed by automatic annotation (unreviewed entries).

Sub-pathway: L-cysteine from L-serine
Step 1 of 2: serine O-acetyltransferase (EC 2.3.1.30). Genes: SAMN02745724_02493 (A0A1I1M0K0)
  L-serine + acetyl-CoA = O-acetyl-L-serine + CoA [RHEA:24560]
Step 2 of 2: cysteine synthase (EC 2.5.1.47). Genes: SAMN02745724_05194 (A0A1I1UCW1)
  O-acetyl-L-serine + hydrogen sulfide = L-cysteine + acetate [RHEA:14829]

Pathway: L-cysteine biosynthesis (amino-acid biosynthesis) in Pseudoalteromonas denitrificans DSM 6059.
